Cell division > cell cycle organisation > metaphase to anaphase transition > Anaphase-Promoting Complex/Cyclosome (APC/C)-dependent ubiquitination > APC/C E3 ubiquitin protein ligase complex
Cucumis sativus, MapMan bin assignment (MapMan store resource 536)

Identifier: 13.2.4.1.1
Parent bin: Cell division > cell cycle organisation > metaphase to anaphase transition > Anaphase-Promoting Complex/Cyclosome (APC/C)-dependent ubiquitination
Child terms with annotated genes: Cell division > cell cycle organisation > metaphase to anaphase transition > Anaphase-Promoting Complex/Cyclosome (APC/C)-dependent ubiquitination > APC/C E3 ubiquitin protein ligase complex > platform subcomplex (3); Cell division > cell cycle organisation > metaphase to anaphase transition > Anaphase-Promoting Complex/Cyclosome (APC/C)-dependent ubiquitination > APC/C E3 ubiquitin protein ligase complex > arc lamp subcomplex (4); Cell division > cell cycle organisation > metaphase to anaphase transition > Anaphase-Promoting Complex/Cyclosome (APC/C)-dependent ubiquitination > APC/C E3 ubiquitin protein ligase complex > catalytic core subcomplex (3)

Cell division > cell cycle organisation > metaphase to anaphase transition > Anaphase-Promoting Complex/Cyclosome (APC/C)-dependent ubiquitination > APC/C E3 ubiquitin protein ligase complex > platform subcomplex (3):
csav3_5g010260 csav3_4g007910 csav3_1g030810

Cell division > cell cycle organisation > metaphase to anaphase transition > Anaphase-Promoting Complex/Cyclosome (APC/C)-dependent ubiquitination > APC/C E3 ubiquitin protein ligase complex > arc lamp subcomplex (4):
- csav3_1g008170
- csav3_1g045710
- csav3_4g030530
- csav3_6g017350

Cell division > cell cycle organisation > metaphase to anaphase transition > Anaphase-Promoting Complex/Cyclosome (APC/C)-dependent ubiquitination > APC/C E3 ubiquitin protein ligase complex > catalytic core subcomplex (3):
- csav3_3g042790
- csav3_5g025240
- csav3_7g024700
